A KEGG organism pathway
Organism: Cellulomonas fengjieae (Prokaryotes > Bacteria > Actinomycetota > Cellulomonas)
Derived from the reference map by orthology, which does not show that the pathway is active here.

## Reactions
* Chloroacetic acid => Glycolate. Chloroacetic acid + H2O <=> Glycolate + Hydrochloric acid (R05287, EC 3.8.1.2, 3.8.1.3). Catalysed by 2-haloacid dehalogenase: KG102_09190; haloacetate dehalogenase: KG102_18095.
* 4-Chlorocatechol => 5-Chloro-2-hydroxymuconic semialdehyde. 4-Chlorocatechol + Oxygen <=> 5-Chloro-2-hydroxymuconic semialdehyde (R05406, EC 1.13.11.2). Catalysed by catechol 2,3-dioxygenase: KG102_05345.

This pathway is Chlorocyclohexane and chlorobenzene degradation - Cellulomonas fengjieae.
KEGG pathway cfen00361
Class: Metabolism > Xenobiotics biodegradation and metabolism
